Organism: Dolichospermum flos-aquae CCAP 1403 13F, genome GCF_012516395.1 (Cyanobacteriota); 7 of 13 orthologous groups of one pathway present.

- PanB, Ketopantoate hydroxymethyltransferase (COG0413; EC 2.1.2.11): HGD76_RS00330 (WP_148765922.1, 257 aa)
  (6R)-5,10-methylene-5,6,7,8-tetrahydrofolate + 3-methyl-2-oxobutanoate + H2O = 2-dehydropantoate + (6S)-5,6,7,8-tetrahydrofolate
- PanE, Ketopantoate reductase (COG1893; EC 1.1.1.169): HGD76_RS09905 (WP_168695668.1, 312 aa)
  (R)-pantoate + NADP(+) = 2-dehydropantoate + NADPH + H(+)
- PanD, Aspartate 1-decarboxylase (COG0853; EC 4.1.1.11): HGD76_RS17895 (WP_148765373.1, 131 aa)
  L-aspartate + H(+) = beta-alanine + CO2
- PanC, Pantothenate synthetase (pantoate--beta-alanine ligase, AMP-forming) (COG0414; EC 6.3.2.1): HGD76_RS12410 (WP_168695959.1, 539 aa)
  (R)-pantoate + beta-alanine + ATP = (R)-pantothenate + AMP + diphosphate + H(+)
- CoaBC, Phosphopantothenoylcysteine synthetase (COG0452; EC 4.1.1.36;EC 6.3.2.5): HGD76_RS12480 (WP_168695969.1, 403 aa)
  N-[(R)-4-phosphopantothenoyl]-L-cysteine + H(+) = (R)-4'-phosphopantetheine + CO2; (R)-4'-phosphopantothenate + L-cysteine + CTP = N-[(R)-4-phosphopantothenoyl]-L-cysteine + CMP + diphosphate + H(+)
- CoaD, Phosphopantetheine adenylyltransferase (COG0669; EC 2.7.7.3): HGD76_RS05690 (WP_015078948.1, 177 aa)
  (R)-4'-phosphopantetheine + ATP + H(+) = 3'-dephospho-CoA + diphosphate
- CoaE, Dephospho-CoA kinase (COG0237; EC 2.7.1.24): HGD76_RS19410 (WP_168696738.1, 197 aa)
  3'-dephospho-CoA + ATP = ADP + CoA + H(+)
Not found in this genome: GadA (COG0076), aPPS (COG1701), CoaA (COG1072), PanK (COG5146), PoK (COG1829), CAB4 (COG1019)

Pathway or system: Pantothenate/CoA biosynthesis.
